UDP-alpha-D-glucuronate biosynthesis in Niabella drilacis

Class: Nucleotide-sugar biosynthesis. Proteins placed by automatic annotation (unreviewed entries).

Sub-pathway: UDP-alpha-D-glucuronate from UDP-alpha-D-glucose
Step 1 of 1: UDP-glucose 6-dehydrogenase (EC 1.1.1.22). Genes: SAMN04487894_101198 (A0A1G6IEU8)
  UDP-alpha-D-glucose + 2 NAD(+) + H2O = UDP-alpha-D-glucuronate + 2 NADH + 3 H(+) [RHEA:23596]
